Gluconeogenesis in Pseudomonas fluvialis

Class: Carbohydrate biosynthesis. Proteins placed by automatic annotation (unreviewed entries).

Member: pyruvate, water dikinase (EC 2.7.9.2). Genes: HNP49_001819 (A0A7X0BUF1)
  pyruvate + ATP + H2O = phosphoenolpyruvate + AMP + phosphate + 2 H(+) [RHEA:11364]
Member: glucose-6-phosphate isomerase (EC 5.3.1.9). Genes: pgi (HNP49_001747, A0A7X0BRT0)
  alpha-D-glucose 6-phosphate = beta-D-fructose 6-phosphate [RHEA:11816]
Member: triose-phosphate isomerase (EC 5.3.1.1). Genes: tpiA (HNP49_001766, A0A7X0BUY8)
  D-glyceraldehyde 3-phosphate = dihydroxyacetone phosphate [RHEA:18585]
Member: phosphoenolpyruvate carboxykinase (ATP) (EC 4.1.1.49). Genes: pckA (HNP49_002913, A0A7X0BWF0)
  oxaloacetate + ATP = phosphoenolpyruvate + ADP + CO2 [RHEA:18617]
